Organism: Thermosipho atlanticus DSM 15807. Proteins placed by automatic annotation (unreviewed entries).

Member: pyridoxal 5'-phosphate synthase (glutamine hydrolyzing) (EC 4.3.3.6). Genes: pdxS (SAMN02745199_0935, A0A1M5SMQ3)
  aldehydo-D-ribose 5-phosphate + D-glyceraldehyde 3-phosphate + L-glutamine = pyridoxal 5'-phosphate + L-glutamate + phosphate + 3 H2O + H(+) [RHEA:31507]
Member: pyridoxal 5'-phosphate synthase (glutamine hydrolyzing) (EC 4.3.3.6); glutaminase (EC 3.5.1.2). Genes: pdxT (SAMN02745199_0936, A0A1M5SLB1)
  aldehydo-D-ribose 5-phosphate + D-glyceraldehyde 3-phosphate + L-glutamine = pyridoxal 5'-phosphate + L-glutamate + phosphate + 3 H2O + H(+) [RHEA:31507]
  L-glutamine + H2O = L-glutamate + NH4(+) [RHEA:15889]

Pathway: pyridoxal 5'-phosphate biosynthesis (cofactor biosynthesis) in Thermosipho atlanticus DSM 15807.
